2-deoxy-D-ribose 1-phosphate degradation in Camponotus floridanus

Class: Carbohydrate degradation. Proteins placed by automatic annotation (unreviewed entries).

Sub-pathway: D-glyceraldehyde 3-phosphate and acetaldehyde from 2-deoxy-alpha-D-ribose 1-phosphate
Step 2 of 2: deoxyribose-phosphate aldolase (EC 4.1.2.4). Genes: EAG_15320 (E2AHX3)
  2-deoxy-D-ribose 5-phosphate = D-glyceraldehyde 3-phosphate + acetaldehyde [RHEA:12821]
